A KEGG organism pathway
Organism: Stomoxys calcitrans (stable fly) (Eukaryotes > Animals > Insects > Diptera)
Derived from the reference map by orthology, which does not show that the pathway is active here.
Only part of this genome's gene assignments is listed here.

## Reaction sequence 1
(1) [Protein]-L-serine => (Xyl)1 (Ser)1. UDP-D-xylose + [Protein]-L-serine <=> UDP + G00154 (R05925, EC 2.4.2.26). Catalysed by protein xylosyltransferase: oxt (106093239).
(2) (Xyl)1 (Ser)1 => (Gal)1 (Xyl)1 (Ser)1. UDP-D-galactose + G00154 <=> UDP + G00155 (R05926, EC 2.4.1.133). Catalysed by xylosylprotein 4-beta-galactosyltransferase: beta4GalT7 (106089207).
(3) (Gal)1 (Xyl)1 (Ser)1 => (Gal)2 (Xyl)1 (Ser)1. UDP-D-galactose + G00155 <=> UDP + G00156 (R05927, EC 2.4.1.134). Catalysed by galactosylxylosylprotein 3-beta-galactosyltransferase: beta3GalTII (106084399).
(4) (Gal)2 (Xyl)1 (Ser)1 => (Gal)2 (GlcA)1 (Xyl)1 (Ser)1. UDP-D-glucuronate + G00156 <=> UDP + G00157 (R05928, EC 2.4.1.135). Catalysed by galactosylgalactosylxylosylprotein 3-beta-glucuronosyltransferase 3: GlcAT-I (106093241).

## Reaction sequence 2
(1) (Gal)2 (GlcA)1 (Xyl)1 (Ser)1 => (Gal)2 (GlcA)1 (GlcNAc)1 (Xyl)1 (Ser)1. UDP-N-acetyl-D-glucosamine + G00157 <=> UDP + G00162 (R05930, EC 2.4.1.223). Catalysed by alpha-1,4-N-acetylglucosaminyltransferase EXTL3: botv (106080711).
(2) (Gal)2 (GlcA)1 (GlcNAc)1 (Xyl)1 (Ser)1 => (Gal)2 (GlcA)2 (GlcNAc)1 (Xyl)1 (Ser)1. UDP-D-glucuronate + G00162 <=> UDP + G00163 (R05935, EC 2.4.1.225). Catalysed by glucuronyl/N-acetylglucosaminyl transferase EXT1: 106091369, ttv (106092647); glucuronyl/N-acetylglucosaminyl transferase EXT2: sotv (106082419).
(3) (Gal)2 (GlcA)2 (GlcNAc)1 (Xyl)1 (Ser)1 => (Gal)2 (GlcA)2 (GlcNAc)2 (Xyl)1 (Ser)1. UDP-N-acetyl-D-glucosamine + G00163 <=> UDP + G00164 (R05936, EC 2.4.1.224). Catalysed by alpha-1,4-N-acetylglucosaminyltransferase EXTL3: botv.

## Further reactions
  G00164 + UDP-D-glucuronate <=> G00165 + UDP (R10138, EC 2.4.1.225). Catalysed by glucuronyl/N-acetylglucosaminyl transferase EXT1: 106091369, ttv; glucuronyl/N-acetylglucosaminyl transferase EXT2: sotv.
  G00165 + UDP-N-acetyl-D-glucosamine <=> G13062 + UDP (R10139, EC 2.4.1.224). Catalysed by glucuronyl/N-acetylglucosaminyl transferase EXT1: 106091369, ttv; glucuronyl/N-acetylglucosaminyl transferase EXT2: sotv.

## Other genes on the map
  Hsepi (106091743): heparosan-N-sulfate-glucuronate 5-epimerase [K01793; EC 5.1.3.17]
  Hs2st (106088850): heparin sulfate O-sulfotransferase [K02513; EC 2.8.2.-]
  Hs6st (106086560): heparan-sulfate 6-O-sulfotransferase 2 [K02514; EC 2.8.2.-]
  sfl (106084006): bifunctional heparan sulfate N-deacetylase/N-sulfotransferase [K02577; EC 3.5.1.-, 2.8.2.8]
  Hs3st-B (106088520): heparan sulfate glucosamine 3-O-sulfotransferase 6 [K07809; EC 2.8.2.30]
  Hs3st-A (106094124): uncharacterized protein LOC106094124 [K08104; EC 2.8.2.23]
  106094674: uncharacterized protein LOC106094674 [K08104; EC 2.8.2.23]

This pathway is Glycosaminoglycan biosynthesis - heparan sulfate / heparin - Stomoxys calcitrans (stable fly).
KEGG pathway scac00534
Class: Metabolism > Glycan biosynthesis and metabolism

Heparan sulfate (HS) and heparin (Hep) are glycosaminoglycans with repeating disaccharide units that consist of alternating residues of alpha-D-glucosamine (GlcN) and uronic acid, the latter being either beta-D-glucuronic acid (GlcA) or alpha-L-iduronic acid (IdoA). In these sugar residues, sulfation modification may be performed at various positions. Structural studies show that Hep possesses a higher degree of sulfation than HS. The biosynthesis of HS/Hep occurs with the addition of the first GlcNAc residue by EXTL3 glycosyltransferase after completion of tetrasaccharide linkage region attached to serine residue of a core protein. The chain polymeraization is then catalyzed by EXT1 and EXT2 transferases. As the chain polymerizes, HS/Hep undergoes a series of modification reactions including N-deacetylation, N-sulfation, epimerization, and subsequently O-sulfation. As final products of biosynthesis, HS is present in the form of hepran sulfate proteoglycan (HSPG) whereas Hep exists as a sugar chain without a core protein. The proteoglycan families with HS, as well as CS (chondroitin sulfate), DS (dermatan sulfate), and KS (keratan sulfate), are composed of two main types depending on the subcellular locations: cell membrane and extracellular matrix. HS/Hep has been shown to bind to a variety of molecules, such as growth factors, chemokines, morphogens, and extracellular matrix components.

## Modules complete in this genome
  Glycosaminoglycan biosynthesis, linkage tetrasaccharide (M00057)
  Glycosaminoglycan biosynthesis, heparan sulfate backbone (M00059)
